AGORA2 Thermoanaerobacter pseudethanolicus ATCC 33223: Reactions with no subsystem
Organism: Thermoanaerobacter pseudethanolicus ATCC 33223
11 reactions and 5 genes.

1. ATP synthase (four protons for one ATP) (ATPS4), EC 3.6.3.14
   ADP [cytosol] + 4 proton [extracellular space] + hydrogenphosphate [cytosol] → ATP [cytosol] + Water [cytosol] + 3 proton [cytosol]

2. hydrogenase (ubiquinone-8: 2 protons) (HYD1), EC 1.12.99.6
   Hydrogen [cytosol] + 2 proton [cytosol] + Ubiquinone-8 [cytosol] → 2 proton [extracellular space] + Ubiquinol-8 [cytosol]
   Genes: unknown genes and TETH39_RS02285 and unknown gene

3. NADH dehydrogenase (menaquinone-8 & 0 protons) (NADH10), EC 1.6.5.3
   proton + Menaquinone 8 + Nicotinamide adenine dinucleotide - reduced → Menaquinol 8 + Nicotinamide adenine dinucleotide  (cytosol)
   Genes: TETH39_RS11470

4. NADH dehydrogenase (ubiquinone-8 ) (NADH5), EC 1.6.5.3
   proton + Nicotinamide adenine dinucleotide - reduced + Ubiquinone-8 → Nicotinamide adenine dinucleotide + Ubiquinol-8  (cytosol)
   Genes: TETH39_RS11470

5. NADH dehydrogenase (ubiquinone-8 & 3.5 protons) (NADH6), EC 1.6.5.3
   4.5 proton [cytosol] + Nicotinamide adenine dinucleotide - reduced [cytosol] + Ubiquinone-8 [cytosol] → 3.5 proton [extracellular space] + Nicotinamide adenine dinucleotide [cytosol] + Ubiquinol-8 [cytosol]
   Genes: TETH39_RS03310

6. NADH dehydrogenase (menaquinone-8 & 2 protons) (NADH7), EC 1.6.5.3
   3 proton [cytosol] + Menaquinone 8 [cytosol] + Nicotinamide adenine dinucleotide - reduced [cytosol] → 2 proton [extracellular space] + Menaquinol 8 [cytosol] + Nicotinamide adenine dinucleotide [cytosol]
   Genes: TETH39_RS03310

7. NADH dehydrogenase (demethylmenaquinone-8 & 2.8 protons) (NADH8), EC 1.6.5.3
   2-Demethylmenaquinone 8 [cytosol] + 3.8 proton [cytosol] + Nicotinamide adenine dinucleotide - reduced [cytosol] → 2-Demethylmenaquinol 8 [cytosol] + 2.8 proton [extracellular space] + Nicotinamide adenine dinucleotide [cytosol]
   Genes: TETH39_RS03310

8. NADH dehydrogenase (demethylmenaquinone-8 & 0 protons) (NADH9), EC 1.6.5.3
   2-Demethylmenaquinone 8 + proton + Nicotinamide adenine dinucleotide - reduced → 2-Demethylmenaquinol 8 + Nicotinamide adenine dinucleotide  (cytosol)
   Genes: TETH39_RS11470

9. nitrite Reductase (NADH) (NTRIR2x), EC 1.7.1.15
   5 proton + 3 Nicotinamide adenine dinucleotide - reduced + Nitrite → 2 Water + 3 Nicotinamide adenine dinucleotide + Ammonium  (cytosol)
   Genes: TETH39_RS08420 or TETH39_RS08415

10. Nitrite reductase (NADP) (NTRIR2y), EC 1.7.1.4
   5 proton + 3 Nicotinamide adenine dinucleotide phosphate - reduced + Nitrite → 2 Water + 3 Nicotinamide adenine dinucleotide phosphate + Ammonium  (cytosol)
   Genes: TETH39_RS08420 or TETH39_RS08415

11. bio1
   0.0079397 10-Formyltetrahydrofolate + 0.0079397 2-Demethylmenaquinone 8 + 0.0079397 5-Methyltetrahydrofolate + 0.0079397 acyl carrier protein + 0.0018061 Peptidoglycan polymer (n subunits) + 0.0079397 Adenosylcobalamin + 0.0018061 Anteisoheptadecanoyllipoteichoic acid (n=24), linked, unsubstituted + 0.0018061 Anteisoheptadecanoyllipoteichoic acid (n=24), linked, N-acetyl-D-glucosamine + 0.0018061 Anteisoheptadecanoyllipoteichoic acid (n=24), linked, D-alanine substituted + 0.0018061 Anteisoheptadecanoyllipoteichoic acid (n=24), linked, glucose substituted + 0.26756 L-alanine + 0.0079397 S-Adenosyl-L-methionine + 0.1934 L-arginine + 0.14833 L-asparagine + 0.14833 L-aspartate + 41.2914 ATP + 0.0079397 calcium(2+) + 0.0079397 Chloride + 0.0085871 cardiolipin (tetraoctadecanoyl, n-C18:0) + 0.0085871 cardiolipin (14-methyl-hexadecanoyl, anteiso-C17) + 0.0085871 cardiolipin (15-methyl-hexadecanoyl, iso-C17) + 0.0079397 Coenzyme A + 0.0079397 Co2+ + 0.026124 CTP + 0.0079397 Cu2+ + 0.056954 L-cysteine + 0.017605 dATP + 0.0092728 dCTP + 0.0092728 dGTP + DNA replication + 0.017605 dTTP + 0.0079397 Flavin adenine dinucleotide oxidized + 0.0079397 Fe2+ + 0.0079397 Fe3+ + 0.261 L-glutamine + 0.261 L-glutamate + 0.40933 Glycine + 0.0018061 glycerol teichoic acid (n=45), linked, unsubstituted + 0.0018061 glycerol teichoic acid (n=45), linked, D-ala substituted + 0.0018061 glycerol teichoic acid (n=45), linked, glucose substituted + 0.0079397 Reduced glutathione + 0.042403 GTP + 41.257 proton + 0.081948 L-histidine + 0.0018061 Isoheptadecanoyllipoteichoic acid (n=24), linked, unsubstituted + 0.0018061 Isoheptadecanoyllipoteichoic acid (n=24), linked, N-acetyl-D-glucosamine + 0.0018061 Isoheptadecanoyllipoteichoic acid (n=24), linked, D-alanine substituted + 0.0018061 Isoheptadecanoyllipoteichoic acid (n=24), linked, glucose substituted + 0.27043 L-isoleucine + 0.0079397 potassium + 0.34746 L-leucine + 0.3237 L-lysine + 0.1135 L-methionine + 0.0079397 magnesium + 0.0079397 Mn2+ + 0.0079397 Menaquinone 8 + 0.0079397 Nicotinamide adenine dinucleotide + 0.0079397 Nicotinamide adenine dinucleotide phosphate + 0.0085871 phosphatidylethanolamine (dioctadecanoyl, n-C18:0) + 0.0085871 Phosphatidylethanolamine (14-methyl-hexadecanoyl, anteiso-C17) + 0.0085871 Phosphatidylethanolamine (15-methyl-hexadecanoyl, iso-C17) + 0.0085871 Phosphatidylglycerol (dioctadecanoyl, n-C18:0) + 0.0085871 Phosphatidylglycerol (14-methyl-hexadecanoyl, anteiso-C17) + 0.0085871 Phosphatidylglycerol (15-methyl-hexadecanoyl, iso-C17) + 0.17619 L-phenylalanine + 0.0079397 Protoheme + 0.16103 L-proline + Protein biosynthesis + 0.0079397 Putrescine + 0.0079397 Pyridoxal 5-phosphate + 0.0079397 Ubiquinone-8 + 0.0079397 Riboflavin + RNA transcription + 0.21675 L-serine + 0.0079397 Siroheme + 0.0079397 sulfate + 0.0079397 Spermidine + 0.0018061 Stearoyllipoteichoic acid (n=24), linked, unsubstituted + 0.0018061 Stearoyllipoteichoic acid (n=24), linked, N-acetyl-D-glucosamine + 0.0018061 Stearoyllipoteichoic acid (n=24), linked, D-alanine substituted + 0.0018061 Stearoyllipoteichoic acid (n=24), linked, glucose substituted + 0.0018061 minor teichoic acid (acetylgalactosamine glucose phosphate, n=30) + 0.0079397 5,6,7,8-Tetrahydrofolate + 0.0079397 Thiamine diphosphate + 0.18684 L-threonine + 0.054496 L-tryptophan + 0.11104 L-tyrosine + 0.0018061 Undecaprenyl diphosphate + 0.028225 UTP + 0.30772 L-valine + 0.0079397 Zinc → 0.0072242 Peptidoglycan polymer (n-1 subunits) + 41.257 ADP + 0.0079397 apoprotein + Produced biomass + 0.0079397 Cobinamide + 0.0079397 5,6-Dimethylbenzimidazole + 45.354 Water + 41.2491 hydrogenphosphate + 0.1849 Diphosphate  (cytosol)

Genes: TETH39_RS02285, TETH39_RS11470, TETH39_RS03310, TETH39_RS08420, TETH39_RS08415